Acetyl-CoA biosynthesis in Pediococcus argentinicus

Class: Metabolic intermediate biosynthesis. Proteins placed by automatic annotation (unreviewed entries).

Sub-pathway: acetyl-CoA from acetate
Step 1 of 2: acetate kinase (EC 2.7.2.1). Genes: ackA (IV88_GL001758, A0A0R2NIC0)
  acetate + ATP = acetyl phosphate + ADP [RHEA:11352]
